# DNA damage response > homologous recombination repair (HR) > Smc5-Smc6 complex > NSE5-NSE6 subcomplex > component NSE5

Organism: Lonicera japonica
Source: MapMan bin assignment (PLAZA 5.0)

Genes assigned to this bin (1):
- Lj2C1009G5

Identifier: 14.3.6.3.1
Parent bin: DNA damage response > homologous recombination repair (HR) > Smc5-Smc6 complex > NSE5-NSE6 subcomplex
